S-adenosylmethioninamine biosynthesis in Cohnella herbarum

Class: Amine and polyamine biosynthesis. Proteins placed by automatic annotation (unreviewed entries).

Sub-pathway: S-adenosylmethioninamine from S-adenosyl-L-methionine
Step 1 of 1: adenosylmethionine decarboxylase (EC 4.1.1.50). Genes: speH (HH215_00325, A0A7Z2VEM5)
  S-adenosyl-L-methionine + H(+) = S-adenosyl 3-(methylsulfanyl)propylamine + CO2 [RHEA:15981]
